leucopelargonidin and leucocyanidin biosynthesis

Organism: Oryza nivara
Source: OnivaraCyc enzyme list, placed on PMN pathways by enzyme name (computationally predicted pathway/genome database)

Identifier: PWY1F-823
Pathway class: Leucoanthocyanidin (flavan-3,4-diols) Biosynthesis
Linked pathways: proanthocyanidins biosynthesis from flavanols -> anthocyanin biosynthesis; (2R,3S,4S)-leucocyanidin -> proanthocyanidins biosynthesis from flavanols -> anthocyanin biosynthesis; (2R,3S,4S)-leucopelargonidin -> proanthocyanidins biosynthesis from flavanols -> anthocyanin biosynthesis; (+)-dihydrokaempferol -> flavonoid biosynthesis; (2S)-naringenin -> flavonoid biosynthesis
Evidence in the reference record: experimental
References: PMID 12828368, 12435592, 15720617, 11402179, 11287230, 10504566, 10536025, 8223617, 8685272, 11030432

Summary (from the reference record of this pathway):
General background: Leucoanthocyanidins such as leucopelargonidin and leucocyanidin are colorless intermediates in the biosynthetic course to build up the corresponding colored anthocyanins (anthocyanin biosynthesis) [PMID 12828368]. Leucoanthocyanidins are compounds at a branch-point embedded in that metabolic sequence. They either can be oxidized to form anthocyanins or can be reduced to serve as precursors for catechins and proanthocyanins (proanthocyanidins biosynthesis from flavanols) [PMID 12435592] [PMID 15720617]. As such leucoanthocyanidins represent an important regulatory point to feed a range of flavonoid subclasses of diverse biological properties [PMID 11402179]. Flavonoids are extensively modified by a number of reactions such as hydroxylation, methylation, glycosylation and acylation. The hydroxylation of the flavonoid B-ring at the 3',4' or 5' position leads to a variety of flavonoids contributing to different colors of flowers and seeds [PMID 11287230]. The monohydroxylated leucopelargonidin and the dihydroxylated leucocyanidin give rise to anthocyanins adding red/pink colors to a broad variety of plants, including Arabidopsis thaliana [PMID 10504566] [PMID 10536025]. About the pathway: Leucopelargonidin and leucocyanidin derive from dihydrokaempferol and dihydroquercetin, respectively which, in turn are either formed by a Fe2+/oxoglutarate-dependent hydroxylation of naringenin to generate dihydrokaempferol and eriodictyol to make dihydroquercetin [PMID 8223617] [PMID 8685272] or a cytochrome P450-dependent monooxygenase (flavonoid 3'hydroxylase) which hydroxylates dihydrokaempferol to form dihydroquercetin [PMID 11030432]. The discernible step in the biosynthetic route towards leucoanthocyanidins is the stereospecific reduction of (2R,3R)-dihydroflavonols carried out by dihydroflavonol 4-reductase. The enzyme exhibits a pronounced substrate specificity which determines a visible pattern of anthocyanins, catechins and proanthocyanidins indicative for certain species [PMID 12435592]. The lack of the B-ring modifying enzyme flavonoid 3',5'-hydroxylase catalyzing the formation of 3',4',5'-pentahydroxylated compounds and derivatives thereof (e.g. dihydromyricetin) in Arabidopsis [PMID 10536025] prevents the biosynthesis of the glucosylated anthocyanidins delphinidin, petunidin and malvidin, contributing to the blue/violet colors in plants (compare leucodelphinidin biosynthesis).

Reaction steps:
1. (+)-dihydrokaempferol + NADPH + dioxygen => (+)-taxifolin + NADP+ + H2O (EC 1.14.13.21; RXN-525)
   enzyme: flavonoid 3'-monooxygenase, encoded by ONIVA06G07760, ONIVA02G19050, ONIVA02G14400, ONIVA05G20510, ONIVA11G04930, ONIVA02G03530, ONIVA10G05010, ONIVA09G12130, ONIVA09G12140, ONIVA09G12160, ONIVA08G25690, ONIVA03G28680, ONIVA03G26570, ONIVA03G23190, ONIVA07G20090, ONIVA07G09350
2. (2S)-eriodictyol + dioxygen + 2-oxoglutarate => (+)-taxifolin + CO2 + succinate (EC 1.14.11.9; RXN-7775)
   no enzyme is linked to this step in the database
3. (+)-taxifolin + NADPH + 2 H+ => (2R,3S,4S)-leucocyanidin + NADP+ (EC 1.1.1.219; RXN-600)
   enzyme: dihydroflavonol 4-reductase, encoded by ONIVA01G26720, ONIVA01G25780, ONIVA10G20570, ONIVA01G52200, ONIVA07G19910, ONIVA06G27190, ONIVA06G28110
   enzyme: dihydroquercetin 4-reductase, encoded by ONIVA09G15540
   follows step 1
4. (+)-dihydrokaempferol + NADPH + H+ => (2R,3S,4S)-leucopelargonidin + NADP+ (EC 1.1.1.219; DIHYDROKAEMPFEROL-4-REDUCTASE-RXN)
   no enzyme is linked to this step in the database

Genes (24): ONIVA06G07760, ONIVA02G19050, ONIVA02G14400, ONIVA05G20510, ONIVA11G04930, ONIVA02G03530, ONIVA10G05010, ONIVA09G12130, ONIVA09G12140, ONIVA09G12160, ONIVA08G25690, ONIVA03G28680, ONIVA03G26570, ONIVA03G23190, ONIVA07G20090, ONIVA07G09350, ONIVA01G26720, ONIVA01G25780, ONIVA10G20570, ONIVA01G52200, ONIVA09G15540, ONIVA07G19910, ONIVA06G27190, ONIVA06G28110
